Molybdopterin biosynthesis in Dermatophilus congolensis NCTC13039

Genome GCF_900187045.1 (Actinomycetota); 10 of 12 orthologous groups present.

- ModA, ABC-type molybdate transport system, periplasmic component (COG0725): CKV89_RS01925 (WP_197697064.1, 253 aa)
- ModB, ABC-type molybdate transport system, permease component (COG4149): CKV89_RS01930 (WP_084441043.1, 261 aa)
- MoaA, GTP 3',8-cyclase MoaA (COG2896; EC 4.1.99.22): CKV89_RS08460 (WP_028326296.1, 341 aa)
- MoaC, Molybdenum cofactor biosynthesis enzyme MoaC (COG0315; EC 4.6.1.17): CKV89_RS10740 (WP_028326666.1, 164 aa)
- MoaE, Molybdopterin synthase catalytic subunit MoaE (COG0314; EC 2.8.1.12): CKV89_RS09470 (WP_084440834.1, 139 aa)
- MoaD, Molybdopterin synthase sulfur carrier subunit MoaD (COG1977; EC 2.8.1.12): CKV89_RS04225 (WP_231935445.1, 80 aa)
- MobA, Molybdopterin-guanine dinucleotide biosynthesis protein A (COG0746; EC 2.7.7.77): CKV89_RS00535 (WP_051277300.1, 210 aa)
- ThiF, Molybdopterin biosynthesis adenylyltransferase (COG0476; EC 2.7.7.80): CKV89_RS02720 (WP_028327505.1, 386 aa)
- MoeA, Molybdopterin Mo-transferase (COG0303; EC 2.10.1.1): CKV89_RS10745 (WP_161626186.1, 417 aa)
- MoaB, Molybdopterin adenylyltransferase MoaB/MogA (COG0521; EC 2.7.7.75): CKV89_RS10735 (WP_084440868.1, 149 aa)
Not found in this genome: ModC (COG4148), MobB (COG1763)
